UDP-alpha-D-glucuronate biosynthesis in Hippolais icterina

Class: Nucleotide-sugar biosynthesis. Proteins placed by automatic annotation (unreviewed entries).

Sub-pathway: UDP-alpha-D-glucuronate from UDP-alpha-D-glucose
Step 1 of 1: UDP-glucose 6-dehydrogenase (EC 1.1.1.22). Genes: Ugdh (HIPICT_R07542, A0A7L2LE67)
  UDP-alpha-D-glucose + 2 NAD(+) + H2O = UDP-alpha-D-glucuronate + 2 NADH + 3 H(+) [RHEA:23596]
